Phytohormone action > strigolactone > perception and signal transduction > signal transducer (DLK2)
Solanum tuberosum, MapMan bin assignment (PLAZA 5.0)

Identifier: 11.9.2.5
Parent bin: Phytohormone action > strigolactone > perception and signal transduction

Genes assigned to this bin (1):
- LOC102593928 (probable strigolactone esterase D14 homolog)
